# Chromatin organisation > post-translational histone modification > histone arginine methylation > TDRD3-TOP3B methyl-arginine reader complex

Organism: Oryza sativa ssp. japonica
Source: MapMan bin assignment (PLAZA 5.0)

Chromatin organisation > post-translational histone modification > histone arginine methylation > TDRD3-TOP3B methyl-arginine reader complex > reader component TDRD3 (1):
LOC4323867

Chromatin organisation > post-translational histone modification > histone arginine methylation > TDRD3-TOP3B methyl-arginine reader complex > topoisomerase component TOP3b (1):
- LOC4347482 (DNA topoisomerase 3-beta-like)

Identifier: 12.3.4.3
Parent bin: Chromatin organisation > post-translational histone modification > histone arginine methylation
Child terms with annotated genes: Chromatin organisation > post-translational histone modification > histone arginine methylation > TDRD3-TOP3B methyl-arginine reader complex > reader component TDRD3 (1); Chromatin organisation > post-translational histone modification > histone arginine methylation > TDRD3-TOP3B methyl-arginine reader complex > topoisomerase component TOP3b (1)
